Transport, periplasmatic in Brevundimonas bacteroides DSM 4726
Subsystem of AGORA2 Brevundimonas bacteroides DSM 4726, a genome-scale metabolic model of Brevundimonas bacteroides DSM 4726, version 2.01. It holds 222 reactions.

1. meso-2,6-Diaminoheptanedioate diffusion extracellular to periplasm
   meso-2,6-Diaminoheptanedioate [extracellular space] <=> meso-2,6-Diaminoheptanedioate [periplasm]

2. M-diaminopimelic acid ABC transport, periplasmatic
   meso-2,6-Diaminoheptanedioate [periplasm] + ATP [cytosol] + Water [cytosol] => meso-2,6-Diaminoheptanedioate [cytosol] + ADP [cytosol] + proton [cytosol] + hydrogenphosphate [cytosol]

3. 2-Demethylmenaquinone 8 diffusion extracellular to periplasm
   2-Demethylmenaquinone 8 [extracellular space] <=> 2-Demethylmenaquinone 8 [periplasm]

4. 2-Demethylmenaquinone 8 uptake via ABC transporter, periplasmatic
   2-Demethylmenaquinone 8 [periplasm] + ATP [cytosol] + Water [cytosol] => 2-Demethylmenaquinone 8 [cytosol] + ADP [cytosol] + proton [cytosol] + hydrogenphosphate [cytosol]

5. 2-Hydroxyphenylacetate diffusion extracellular to periplasm
   2-Hydroxyphenylacetate [extracellular space] <=> 2-Hydroxyphenylacetate [periplasm]

6. 2-Hydroxyphenylacetate transport in via proton symport reversible, periplasmatic
   2-Hydroxyphenylacetate [periplasm] + proton [periplasm] <=> 2-Hydroxyphenylacetate [cytosol] + proton [cytosol]

7. L-dopa diffusion extracellular to periplasm
   L-dopa [extracellular space] <=> L-dopa [periplasm]

8. L-Dopa transport in via proton symport, periplasmatic
   L-dopa [periplasm] + proton [periplasm] => L-dopa [cytosol] + proton [cytosol]

9. 3-methyl-2-oxopentanoate diffusion extracellular to periplasm
   3-methyl-2-oxopentanoate [extracellular space] <=> 3-methyl-2-oxopentanoate [periplasm]

10. 3-Methyl-2-oxopentanoate transport via proton symport reversible, periplasmatic
   3-methyl-2-oxopentanoate [periplasm] + proton [periplasm] <=> 3-methyl-2-oxopentanoate [cytosol] + proton [cytosol]

11. 4-Aminobenzoate diffusion extracellular to periplasm
   4-Aminobenzoate [extracellular space] <=> 4-Aminobenzoate [periplasm]

12. 4-aminobenzoic acid transport via proton symport, periplasmatic
   4-Aminobenzoate [periplasm] + proton [periplasm] => 4-Aminobenzoate [cytosol] + proton [cytosol]

13. 5-hydroxy-L-tryptophan diffusion extracellular to periplasm
   5-hydroxy-L-tryptophan [extracellular space] <=> 5-hydroxy-L-tryptophan [periplasm]

14. L-Dopa transport in via proton symport, periplasmatic
   5-hydroxy-L-tryptophan [periplasm] + proton [periplasm] => 5-hydroxy-L-tryptophan [cytosol] + proton [cytosol]

15. acetate diffusion extracellular to periplasm
   Acetate [extracellular space] <=> Acetate [periplasm]

16. acetate transporter, periplasmatic
   Acetate [periplasm] <=> Acetate [cytosol]

17. Adenosine diffusion extracellular to periplasm
   Adenosine [extracellular space] <=> Adenosine [periplasm]

18. Adenosine Transport Cnt3, periplasmatic
   Adenosine [periplasm] + proton [periplasm] <=> Adenosine [cytosol] + proton [cytosol]

19. Adenosylcobalamin diffusion extracellular to periplasm
   Adenosylcobalamin [extracellular space] <=> Adenosylcobalamin [periplasm]

20. Adenosylcobalamin transport via ABC system, periplasmatic
   Adenosylcobalamin [periplasm] + ATP [cytosol] + Water [cytosol] => Adenosylcobalamin [cytosol] + ADP [cytosol] + proton [cytosol] + hydrogenphosphate [cytosol]

21. 2-Oxoglutarate diffusion extracellular to periplasm
   2-Oxoglutarate [extracellular space] <=> 2-Oxoglutarate [periplasm]

22. 2-oxoglutarate reversible transport via symport, periplasmatic
   2-Oxoglutarate [periplasm] + proton [periplasm] <=> 2-Oxoglutarate [cytosol] + proton [cytosol]

23. L-alanyl-L-aspartate diffusion extracellular to periplasm
   L-alanyl-L-aspartate [extracellular space] <=> L-alanyl-L-aspartate [periplasm]

24. L-alanyl-L-aspartate transport via ABC system, periplasmatic
   L-alanyl-L-aspartate [periplasm] + ATP [cytosol] + Water [cytosol] => ADP [cytosol] + L-alanyl-L-aspartate [cytosol] + proton [cytosol] + hydrogenphosphate [cytosol]

25. L-alanyl-L-glutamine diffusion extracellular to periplasm
   L-alanyl-L-glutamine [extracellular space] <=> L-alanyl-L-glutamine [periplasm]

26. L-alanyl-L-glutamine transport via ABC system, periplasmatic
   L-alanyl-L-glutamine [periplasm] + ATP [cytosol] + Water [cytosol] => ADP [cytosol] + L-alanyl-L-glutamine [cytosol] + proton [cytosol] + hydrogenphosphate [cytosol]

27. L-alanyl-L-glutamate diffusion extracellular to periplasm
   L-alanyl-L-glutamate [extracellular space] <=> L-alanyl-L-glutamate [periplasm]

28. L-alanyl-L-glutamate transport via ABC system, periplasmatic
   L-alanyl-L-glutamate [periplasm] + ATP [cytosol] + Water [cytosol] => ADP [cytosol] + L-alanyl-L-glutamate [cytosol] + proton [cytosol] + hydrogenphosphate [cytosol]

29. L-alanylglycine diffusion extracellular to periplasm
   L-alanylglycine [extracellular space] <=> L-alanylglycine [periplasm]

30. L-alanylglycine transport via ABC system, periplasmatic
   L-alanylglycine [periplasm] + ATP [cytosol] + Water [cytosol] => ADP [cytosol] + L-alanylglycine [cytosol] + proton [cytosol] + hydrogenphosphate [cytosol]

31. L-alanyl-L-histidine diffusion extracellular to periplasm
   L-alanyl-L-histidine [extracellular space] <=> L-alanyl-L-histidine [periplasm]

32. L-alanyl-L-histidine transport via ABC system, periplasmatic
   L-alanyl-L-histidine [periplasm] + ATP [cytosol] + Water [cytosol] => ADP [cytosol] + L-alanyl-L-histidine [cytosol] + proton [cytosol] + hydrogenphosphate [cytosol]

33. L-alanyl-L-leucine diffusion extracellular to periplasm
   L-alanyl-L-leucine [extracellular space] <=> L-alanyl-L-leucine [periplasm]

34. L-alanyl-L-leucine transport via ABC system, periplasmatic
   L-alanyl-L-leucine [periplasm] + ATP [cytosol] + Water [cytosol] => ADP [cytosol] + L-alanyl-L-leucine [cytosol] + proton [cytosol] + hydrogenphosphate [cytosol]

35. L-alanyl-L-threonine diffusion extracellular to periplasm
   L-alanyl-L-threonine [extracellular space] <=> L-alanyl-L-threonine [periplasm]

36. L-alanyl-L-threonine transport via ABC system, periplasmatic
   L-alanyl-L-threonine [periplasm] + ATP [cytosol] + Water [cytosol] => ADP [cytosol] + L-alanyl-L-threonine [cytosol] + proton [cytosol] + hydrogenphosphate [cytosol]

37. L-arabinose diffusion extracellular to periplasm
   L-arabinose [extracellular space] <=> L-arabinose [periplasm]

38. L-arabinose transport via ABC system, periplasmatic, EC 3.6.3.17
   L-arabinose [periplasm] + ATP [cytosol] + Water [cytosol] => ADP [cytosol] + L-arabinose [cytosol] + proton [cytosol] + hydrogenphosphate [cytosol]

39. L-arginine diffusion extracellular to periplasm
   L-arginine [extracellular space] <=> L-arginine [periplasm]

40. Y+Lat2 Utilized Transport, periplasmatic
   L-arginine [periplasm] + Ornithine [cytosol] <=> L-arginine [cytosol] + Ornithine [periplasm]

41. Ornithine diffusion extracellular to periplasm
   Ornithine [extracellular space] <=> Ornithine [periplasm]

42. L-asparagine diffusion extracellular to periplasm
   L-asparagine [extracellular space] <=> L-asparagine [periplasm]

43. L-asparagine reversible transport via proton symport, periplasmatic
   L-asparagine [periplasm] + proton [periplasm] <=> L-asparagine [cytosol] + proton [cytosol]

44. L-aspartate diffusion extracellular to periplasm
   L-aspartate [extracellular space] <=> L-aspartate [periplasm]

45. L-aspartate transport via ABC system, periplasmatic, EC 3.6.3.21
   L-aspartate [periplasm] + ATP [cytosol] + Water [cytosol] => ADP [cytosol] + L-aspartate [cytosol] + proton [cytosol] + hydrogenphosphate [cytosol]

46. Aspartate transport via proton symport (2 H), periplasmatic
   L-aspartate [periplasm] + 2 proton [periplasm] <=> L-aspartate [cytosol] + 2 proton [cytosol]

47. butyrate diffusion extracellular to periplasm
   Butyrate [extracellular space] <=> Butyrate [periplasm]

48. Butyrate transport via proton symport, periplasmatic
   Butyrate [periplasm] + proton [periplasm] => Butyrate [cytosol] + proton [cytosol]

49. calcium(2+) diffusion extracellular to periplasm, EC 3.6.3.8
   calcium(2+) [extracellular space] <=> calcium(2+) [periplasm]

50. Calcium transport via proton antiport, irreversible, periplasmatic
   calcium(2+) [periplasm] + proton [cytosol] => calcium(2+) [cytosol] + proton [periplasm]

51. Cob(I)alamin diffusion extracellular to periplasm
   Cob(I)alamin [extracellular space] <=> Cob(I)alamin [periplasm]

52. Cob(1)alamin transport via ABC system, periplasmatic, EC 3.6.3.33
   ATP [cytosol] + Cob(I)alamin [periplasm] + Water [cytosol] => ADP [cytosol] + Cob(I)alamin [cytosol] + proton [cytosol] + hydrogenphosphate [cytosol]

53. Cob(II)alamin diffusion extracellular to periplasm
   Cob(II)alamin [extracellular space] <=> Cob(II)alamin [periplasm]

54. Cob(II)alamin transport via ABC system, periplasmatic
   ATP [cytosol] + Cob(II)alamin [periplasm] + Water [cytosol] => ADP [cytosol] + Cob(II)alamin [cytosol] + proton [cytosol] + hydrogenphosphate [cytosol]

55. Cadmium diffusion extracellular to periplasm
   Cadmium [extracellular space] <=> Cadmium [periplasm]

56. cadmium transport out via antiport, reversible, periplasmatic
   Cadmium [cytosol] + proton [periplasm] + potassium [periplasm] <=> Cadmium [periplasm] + proton [cytosol] + potassium [cytosol]

57. potassium transport via uniport reversible (facilitated diffusion), periplasmatic
   potassium [periplasm] <=> potassium [cytosol]

58. ZN2t4, periplasmatic
   proton [periplasm] + potassium [periplasm] + Zinc [cytosol] <=> proton [cytosol] + potassium [cytosol] + Zinc [periplasm]

59. Zinc diffusion extracellular to periplasm
   Zinc [extracellular space] <=> Zinc [periplasm]

60. L-cysteinylglycine diffusion extracellular to periplasm
   L-cysteinylglycine [extracellular space] <=> L-cysteinylglycine [periplasm]

61. L-cysteinylglycine transport via ABC system, periplasmatic
   ATP [cytosol] + L-cysteinylglycine [periplasm] + Water [cytosol] => ADP [cytosol] + L-cysteinylglycine [cytosol] + proton [cytosol] + hydrogenphosphate [cytosol]

62. Chloride diffusion extracellular to periplasm
   Chloride [extracellular space] <=> Chloride [periplasm]

63. Major Facilitator(MFS) TCDB:2.A.1.14.6, periplasmatic
   Chloride [periplasm] <=> Chloride [cytosol]

64. carbon dioxide diffusion extracellular to periplasm
   Carbon dioxide [extracellular space] <=> Carbon dioxide [periplasm]

65. CO2 Transporter via Diffusion, periplasmatic
   Carbon dioxide [periplasm] <=> Carbon dioxide [cytosol]

66. Co2+ diffusion extracellular to periplasm
   Co2+ [extracellular space] <=> Co2+ [periplasm]

67. cobalt transport in/out via permease (no H+), periplasmatic
   Co2+ [cytosol] <=> Co2+ [periplasm]

68. Cu2+ diffusion extracellular to periplasm
   Cu2+ [extracellular space] <=> Cu2+ [periplasm]

69. Copper transport via ABC system, periplasmatic
   ATP [cytosol] + Cu2+ [periplasm] + Water [cytosol] => ADP [cytosol] + Cu2+ [cytosol] + proton [cytosol] + hydrogenphosphate [cytosol]

70. Cytidine diffusion extracellular to periplasm
   Cytidine [extracellular space] <=> Cytidine [periplasm]

71. Cytidine Transport in via Proton Symport, Reversible, periplasmatic
   Cytidine [periplasm] + proton [periplasm] <=> Cytidine [cytosol] + proton [cytosol]

72. diacetyl transport out via proton antiport, periplasmatic
   Diacetyl [cytosol] + proton [periplasm] => Diacetyl [periplasm] + proton [cytosol]

73. Diacetyl diffusion extracellular to periplasm
   Diacetyl [extracellular space] <=> Diacetyl [periplasm]

74. 2-deoxyadenosine diffusion extracellular to periplasm
   2-deoxyadenosine [extracellular space] <=> 2-deoxyadenosine [periplasm]

75. deoxyadenosine transport in via proton symport reversible, periplasmatic
   2-deoxyadenosine [periplasm] + proton [periplasm] <=> 2-deoxyadenosine [cytosol] + proton [cytosol]

76. Deoxycytidine diffusion extracellular to periplasm
   Deoxycytidine [extracellular space] <=> Deoxycytidine [periplasm]

77. deoxycytidine transport in via proton symport reversible, periplasmatic
   Deoxycytidine [periplasm] + proton [periplasm] <=> Deoxycytidine [cytosol] + proton [cytosol]

78. Deoxyguanosine diffusion extracellular to periplasm
   Deoxyguanosine [extracellular space] <=> Deoxyguanosine [periplasm]

79. deoxyguanosine transport in via proton symport, periplasmatic
   Deoxyguanosine [periplasm] + proton [periplasm] => Deoxyguanosine [cytosol] + proton [cytosol]

80. Deoxyinosine diffusion extracellular to periplasm
   Deoxyinosine [extracellular space] <=> Deoxyinosine [periplasm]

81. deoxyinosine transport in via proton symport, periplasmatic
   Deoxyinosine [periplasm] + proton [periplasm] => Deoxyinosine [cytosol] + proton [cytosol]

82. Dopamine transport out via proton symport, periplasmatic
   Dopamine [cytosol] + proton [cytosol] => Dopamine [periplasm] + proton [periplasm]

83. Dopamine diffusion extracellular to periplasm
   Dopamine [extracellular space] <=> Dopamine [periplasm]

84. Deoxyuridine diffusion extracellular to periplasm
   Deoxyuridine [extracellular space] <=> Deoxyuridine [periplasm]

85. deoxyuridine transport in via proton symport, periplasmatic
   Deoxyuridine [periplasm] + proton [periplasm] => Deoxyuridine [cytosol] + proton [cytosol]

86. Fe2+ diffusion extracellular to periplasm
   Fe2+ [extracellular space] <=> Fe2+ [periplasm]

87. iron (II) transport via ABC system, periplasmatic
   ATP [cytosol] + Fe2+ [periplasm] + Water [cytosol] => ADP [cytosol] + Fe2+ [cytosol] + proton [cytosol] + hydrogenphosphate [cytosol]

88. Fe3+ diffusion extracellular to periplasm
   Fe3+ [extracellular space] <=> Fe3+ [periplasm]

89. iron (III) transport via ABC system, periplasmatic, EC 3.6.3.30
   ATP [cytosol] + Fe3+ [periplasm] + Water [cytosol] => ADP [cytosol] + Fe3+ [cytosol] + proton [cytosol] + hydrogenphosphate [cytosol]

90. Fumarate diffusion extracellular to periplasm
   Fumarate [extracellular space] <=> Fumarate [periplasm]

91. Fumarate transport via proton symport (2 H), periplasmatic
   Fumarate [periplasm] + 2 proton [periplasm] => Fumarate [cytosol] + 2 proton [cytosol]

92. Fumarate transport via diffusion, periplasmatic
   Fumarate [cytosol] <=> Fumarate [periplasm]

93. galacturonate transport in via proton symport, periplasmatic
   D-Galacturonate [cytosol] + proton [cytosol] <=> D-Galacturonate [periplasm] + proton [periplasm]

94. D-Galacturonate diffusion extracellular to periplasm
   D-Galacturonate [extracellular space] <=> D-Galacturonate [periplasm]

95. D-Galactose diffusion extracellular to periplasm
   D-Galactose [extracellular space] <=> D-Galactose [periplasm]

96. D-galactose transport via ABC system, periplasmatic, EC 3.6.3.17
   ATP [cytosol] + D-Galactose [periplasm] + Water [cytosol] => ADP [cytosol] + D-Galactose [cytosol] + proton [cytosol] + hydrogenphosphate [cytosol]

97. glycolaldehyde diffusion extracellular to periplasm
   glycolaldehyde [extracellular space] <=> glycolaldehyde [periplasm]

98. Glycoaldehydye reversible transport, periplasmatic
   glycolaldehyde [periplasm] <=> glycolaldehyde [cytosol]

99. D-glucuronate diffusion extracellular to periplasm
   D-glucuronate [extracellular space] <=> D-glucuronate [periplasm]

100. glucuronate transport in via proton symport, periplasmatic
   D-glucuronate [periplasm] + proton [periplasm] <=> D-glucuronate [cytosol] + proton [cytosol]

101. D-glucose diffusion extracellular to periplasm
   D-glucose [extracellular space] <=> D-glucose [periplasm]

102. D-glucose transport via ABC system, periplasmatic, EC 3.6.3.17
   ATP [cytosol] + D-glucose [periplasm] + Water [cytosol] => ADP [cytosol] + D-glucose [cytosol] + proton [cytosol] + hydrogenphosphate [cytosol]

103. L-glutamate diffusion extracellular to periplasm
   L-glutamate [extracellular space] <=> L-glutamate [periplasm]

104. L-glutamate transport via ABC system, periplasmatic, EC 3.6.3.21
   ATP [cytosol] + L-glutamate [periplasm] + Water [cytosol] => ADP [cytosol] + L-glutamate [cytosol] + proton [cytosol] + hydrogenphosphate [cytosol]

105. L-glutamate transport via proton symport, reversible, periplasmatic
   L-glutamate [periplasm] + proton [periplasm] <=> L-glutamate [cytosol] + proton [cytosol]

106. Major Facilitator (Mfs) Tcdb:2.A.18.6.3, periplasmatic
   L-glutamate [periplasm] + Sodium [periplasm] => L-glutamate [cytosol] + Sodium [cytosol]

107. Glycyl-L-asparagine diffusion extracellular to periplasm
   Glycyl-L-asparagine [extracellular space] <=> Glycyl-L-asparagine [periplasm]

108. Glycyl-L-asparagine transport via ABC system, periplasmatic
   ATP [cytosol] + Glycyl-L-asparagine [periplasm] + Water [cytosol] => ADP [cytosol] + Glycyl-L-asparagine [cytosol] + proton [cytosol] + hydrogenphosphate [cytosol]

109. Glycyl-L-aspartate diffusion extracellular to periplasm
   Glycyl-L-aspartate [extracellular space] <=> Glycyl-L-aspartate [periplasm]

110. Glycyl-L-aspartate transport via ABC system, periplasmatic
   ATP [cytosol] + Glycyl-L-aspartate [periplasm] + Water [cytosol] => ADP [cytosol] + Glycyl-L-aspartate [cytosol] + proton [cytosol] + hydrogenphosphate [cytosol]

111. Gly-Cys diffusion extracellular to periplasm
   Gly-Cys [extracellular space] <=> Gly-Cys [periplasm]

112. Gly-Cys ABC transporter, periplasmatic
   ATP [cytosol] + Gly-Cys [periplasm] + Water [cytosol] => ADP [cytosol] + Gly-Cys [cytosol] + proton [cytosol] + hydrogenphosphate [cytosol]

113. Glycyl-L-glutamine diffusion extracellular to periplasm
   Glycyl-L-glutamine [extracellular space] <=> Glycyl-L-glutamine [periplasm]

114. Glycyl-L-glutamine transport via ABC system, periplasmatic
   ATP [cytosol] + Glycyl-L-glutamine [periplasm] + Water [cytosol] => ADP [cytosol] + Glycyl-L-glutamine [cytosol] + proton [cytosol] + hydrogenphosphate [cytosol]

115. Glycyl-L-glutamate diffusion extracellular to periplasm
   Glycyl-L-glutamate [extracellular space] <=> Glycyl-L-glutamate [periplasm]

116. Glycyl-L-glutamate transport via ABC system, periplasmatic
   ATP [cytosol] + Glycyl-L-glutamate [periplasm] + Water [cytosol] => ADP [cytosol] + Glycyl-L-glutamate [cytosol] + proton [cytosol] + hydrogenphosphate [cytosol]

117. Glycylleucine diffusion extracellular to periplasm
   Glycylleucine [extracellular space] <=> Glycylleucine [periplasm]

118. Transport of Glycylleucine by the Apical Pept1 Amino Acid Transporters, periplasmatic
   Glycylleucine [periplasm] + proton [periplasm] => Glycylleucine [cytosol] + proton [cytosol]

119. Glycyl-L-methionine diffusion extracellular to periplasm
   Glycyl-L-methionine [extracellular space] <=> Glycyl-L-methionine [periplasm]

120. Glycyl-L-methionine transport via ABC system, periplasmatic
   ATP [cytosol] + Glycyl-L-methionine [periplasm] + Water [cytosol] => ADP [cytosol] + Glycyl-L-methionine [cytosol] + proton [cytosol] + hydrogenphosphate [cytosol]

121. Glycylphenylalanine diffusion extracellular to periplasm
   Glycylphenylalanine [extracellular space] <=> Glycylphenylalanine [periplasm]

122. Glycyl-L-phenylalanine transport via ABC system, periplasmatic
   ATP [cytosol] + Glycylphenylalanine [periplasm] + Water [cytosol] => ADP [cytosol] + Glycylphenylalanine [cytosol] + proton [cytosol] + hydrogenphosphate [cytosol]

123. Glycylproline diffusion extracellular to periplasm
   Glycylproline [extracellular space] <=> Glycylproline [periplasm]

124. Glycyl-L-proline transport via ABC system, periplasmatic
   ATP [cytosol] + Glycylproline [periplasm] + Water [cytosol] => ADP [cytosol] + Glycylproline [cytosol] + proton [cytosol] + hydrogenphosphate [cytosol]

125. Glycyl-L-tyrosine diffusion extracellular to periplasm
   Glycyl-L-tyrosine [extracellular space] <=> Glycyl-L-tyrosine [periplasm]

126. Glycyl-L-tyrosine transport via ABC system, periplasmatic
   ATP [cytosol] + Glycyl-L-tyrosine [periplasm] + Water [cytosol] => ADP [cytosol] + Glycyl-L-tyrosine [cytosol] + proton [cytosol] + hydrogenphosphate [cytosol]

127. Guanine diffusion extracellular to periplasm
   Guanine [extracellular space] <=> Guanine [periplasm]

128. guanine transport in via proton symport, periplasmatic
   Guanine [periplasm] + proton [periplasm] => Guanine [cytosol] + proton [cytosol]

129. Water diffusion extracellular to periplasm
   Water [extracellular space] <=> Water [periplasm]

130. H2O Transport via Diffusion, periplasmatic
   Water [periplasm] <=> Water [cytosol]

131. proton diffusion extracellular to periplasm
   proton [extracellular space] <=> proton [periplasm]

132. Inosine diffusion extracellular to periplasm
   Inosine [extracellular space] <=> Inosine [periplasm]

133. Inosine Transport in via Proton Symport, Reversible, periplasmatic
   proton [periplasm] + Inosine [periplasm] <=> proton [cytosol] + Inosine [cytosol]

134. potassium diffusion extracellular to periplasm
   potassium [extracellular space] <=> potassium [periplasm]

135. Maltose diffusion extracellular to periplasm
   Maltose [extracellular space] <=> Maltose [periplasm]

136. maltose transport via ABC system, periplasmatic, EC 3.6.3.19
   ATP [cytosol] + Water [cytosol] + Maltose [periplasm] => ADP [cytosol] + proton [cytosol] + Maltose [cytosol] + hydrogenphosphate [cytosol]

137. (S)-malate(2-) diffusion extracellular to periplasm
   L-malate [extracellular space] <=> L-malate [periplasm]

138. Malate transport via proton symport (2 H), periplasmatic
   2 proton [periplasm] + L-malate [periplasm] => 2 proton [cytosol] + L-malate [cytosol]

139. D-Mannose diffusion extracellular to periplasm
   D-Mannose [extracellular space] <=> D-Mannose [periplasm]

140. mannose transport via ABC transporter, periplasmatic
   ATP [cytosol] + Water [cytosol] + D-Mannose [periplasm] => ADP [cytosol] + proton [cytosol] + D-Mannose [cytosol] + hydrogenphosphate [cytosol]

141. L-methionyl-L-alanine diffusion extracellular to periplasm
   L-methionyl-L-alanine [extracellular space] <=> L-methionyl-L-alanine [periplasm]

142. L-methionyl-L-alanine transport via ABC system, periplasmatic
   ATP [cytosol] + Water [cytosol] + L-methionyl-L-alanine [periplasm] => ADP [cytosol] + proton [cytosol] + L-methionyl-L-alanine [cytosol] + hydrogenphosphate [cytosol]

143. L-methionine-R-sulfoxide diffusion extracellular to periplasm
   L-methionine-R-sulfoxide [extracellular space] <=> L-methionine-R-sulfoxide [periplasm]

144. L-methionine R-oxide transport via ABC system, periplasmatic
   ATP [cytosol] + Water [cytosol] + L-methionine-R-sulfoxide [periplasm] => ADP [cytosol] + proton [cytosol] + L-methionine-R-sulfoxide [cytosol] + hydrogenphosphate [cytosol]

145. L-Methionine Sulfoxide diffusion extracellular to periplasm
   L-Methionine Sulfoxide [extracellular space] <=> L-Methionine Sulfoxide [periplasm]

146. L-methionine S-oxide transport via ABC system, periplasmatic
   ATP [cytosol] + Water [cytosol] + L-Methionine Sulfoxide [periplasm] => ADP [cytosol] + proton [cytosol] + L-Methionine Sulfoxide [cytosol] + hydrogenphosphate [cytosol]

147. D-Methionine diffusion extracellular to periplasm
   D-Methionine [extracellular space] <=> D-Methionine [periplasm]

148. D-methionine transport via ABC system, periplasmatic
   ATP [cytosol] + Water [cytosol] + D-Methionine [periplasm] => ADP [cytosol] + proton [cytosol] + D-Methionine [cytosol] + hydrogenphosphate [cytosol]

149. L-methionine diffusion extracellular to periplasm
   L-methionine [extracellular space] <=> L-methionine [periplasm]

150. L-methionine transport via ABC system, periplasmatic
   ATP [cytosol] + Water [cytosol] + L-methionine [periplasm] => ADP [cytosol] + proton [cytosol] + L-methionine [cytosol] + hydrogenphosphate [cytosol]

151. magnesium diffusion extracellular to periplasm
   magnesium [extracellular space] <=> magnesium [periplasm]

152. magnesium transport via ABC system, periplasmatic
   ATP [cytosol] + Water [cytosol] + magnesium [periplasm] => ADP [cytosol] + proton [cytosol] + magnesium [cytosol] + hydrogenphosphate [cytosol]

153. magnesium transport in/out via permease (no H+), periplasmatic
   magnesium [cytosol] <=> magnesium [periplasm]

154. Menaquinone Secretion/ Uptake (Menaquinone 8), periplasmatic
   Menaquinone 8 [cytosol] <=> Menaquinone 8 [periplasm]

155. Menaquinone 8 diffusion extracellular to periplasm
   Menaquinone 8 [extracellular space] <=> Menaquinone 8 [periplasm]

156. Mn2+ diffusion extracellular to periplasm
   Mn2+ [extracellular space] <=> Mn2+ [periplasm]

157. manganese transport in via proton symport, periplasmatic
   proton [periplasm] + Mn2+ [periplasm] => proton [cytosol] + Mn2+ [cytosol]

158. Sodium diffusion extracellular to periplasm
   Sodium [extracellular space] <=> Sodium [periplasm]

159. Nicotinic acid transport by proton symport reversible, periplasmatic
   proton [cytosol] + Nicotinate [cytosol] <=> proton [periplasm] + Nicotinate [periplasm]

160. Nicotinate diffusion extracellular to periplasm
   Nicotinate [extracellular space] <=> Nicotinate [periplasm]

161. Sodium Proton Antiporter (H:Na Is 1:1), periplasmatic
   proton [periplasm] + Sodium [cytosol] <=> proton [cytosol] + Sodium [periplasm]

162. Transport of Ammonium ion, periplasmatic
   Ammonium [periplasm] <=> Ammonium [cytosol]

163. Ammonium diffusion extracellular to periplasm
   Ammonium [extracellular space] <=> Ammonium [periplasm]

164. Nitrate diffusion extracellular to periplasm
   Nitrate [extracellular space] <=> Nitrate [periplasm]

165. nitrate transport via ABC system, periplasmatic, EC 3.6.3.26
   ATP [cytosol] + Water [cytosol] + Nitrate [periplasm] => ADP [cytosol] + proton [cytosol] + Nitrate [cytosol] + hydrogenphosphate [cytosol]

166. O2 diffusion extracellular to periplasm
   O2 [extracellular space] <=> O2 [periplasm]

167. O2 Transport (Diffusion), periplasmatic
   O2 [periplasm] <=> O2 [cytosol]

168. octadecanoate (n-C18:0) diffusion extracellular to periplasm
   octadecanoate (n-C18:0) [extracellular space] <=> octadecanoate (n-C18:0) [periplasm]

169. Fatty Acid Transport via Diffusion, periplasmatic
   octadecanoate (n-C18:0) [periplasm] <=> octadecanoate (n-C18:0) [cytosol]

170. Oxalate secretion by diffusion, periplasmatic
   oxalate(2-) [cytosol] => oxalate(2-) [periplasm]

171. oxalate(2-) diffusion extracellular to periplasm
   oxalate(2-) [extracellular space] <=> oxalate(2-) [periplasm]

172. Protoheme diffusion extracellular to periplasm
   Protoheme [extracellular space] <=> Protoheme [periplasm]

173. Heme transport via ABC system, periplasmatic
   ATP [cytosol] + Water [cytosol] + Protoheme [periplasm] => ADP [cytosol] + proton [cytosol] + Protoheme [cytosol] + hydrogenphosphate [cytosol]

174. L-phenylalanine diffusion extracellular to periplasm
   L-phenylalanine [extracellular space] <=> L-phenylalanine [periplasm]

175. L-phenylalanine reversible transport via proton symport, periplasmatic
   proton [periplasm] + L-phenylalanine [periplasm] <=> proton [cytosol] + L-phenylalanine [cytosol]

176. phosphate transport via ABC system, periplasmatic
   ATP [cytosol] + Water [cytosol] + hydrogenphosphate [periplasm] => ADP [cytosol] + proton [cytosol] + 2 hydrogenphosphate [cytosol]

177. hydrogenphosphate diffusion extracellular to periplasm
   hydrogenphosphate [extracellular space] <=> hydrogenphosphate [periplasm]

178. Phenylpropanoate diffusion extracellular to periplasm
   Phenylpropanoate [extracellular space] <=> Phenylpropanoate [periplasm]

179. 3-phenylpropionate transport via proton symport, reversible, periplasmatic
   proton [periplasm] + Phenylpropanoate [periplasm] <=> proton [cytosol] + Phenylpropanoate [cytosol]

180. Pyridoxamine diffusion extracellular to periplasm
   Pyridoxamine [extracellular space] <=> Pyridoxamine [periplasm]

181. Pyridoxamine transport via ECF transporter, periplasmatic
   ATP [cytosol] + Water [cytosol] + Pyridoxamine [periplasm] => ADP [cytosol] + proton [cytosol] + hydrogenphosphate [cytosol] + Pyridoxamine [cytosol]

182. Pyridoxine diffusion extracellular to periplasm
   Pyridoxine [extracellular space] <=> Pyridoxine [periplasm]

183. Pyridoxine transport via ECF transporter, periplasmatic
   ATP [cytosol] + Water [cytosol] + Pyridoxine [periplasm] => ADP [cytosol] + proton [cytosol] + hydrogenphosphate [cytosol] + Pyridoxine [cytosol]

184. Pyridoxal diffusion extracellular to periplasm
   Pyridoxal [extracellular space] <=> Pyridoxal [periplasm]

185. Pyridoxal transport via ECF transporter, periplasmatic
   ATP [cytosol] + Water [cytosol] + Pyridoxal [periplasm] => ADP [cytosol] + proton [cytosol] + hydrogenphosphate [cytosol] + Pyridoxal [cytosol]

186. pyruvate diffusion extracellular to periplasm
   Pyruvate [extracellular space] <=> Pyruvate [periplasm]

187. Transport of Pyruvate Reversible via Proton Symport, periplasmatic
   proton [periplasm] + Pyruvate [periplasm] <=> proton [cytosol] + Pyruvate [cytosol]

188. Ubiquinone-8 uptake via ABC transporter, periplasmatic
   ATP [cytosol] + Water [cytosol] + Ubiquinone-8 [periplasm] => ADP [cytosol] + proton [cytosol] + hydrogenphosphate [cytosol] + Ubiquinone-8 [cytosol]

189. Ubiquinone-8 diffusion extracellular to periplasm
   Ubiquinone-8 [extracellular space] <=> Ubiquinone-8 [periplasm]

190. D-ribose diffusion extracellular to periplasm
   D-ribose [extracellular space] <=> D-ribose [periplasm]

191. D-ribose transport via ABC system, periplasmatic, EC 3.6.3.17
   ATP [cytosol] + Water [cytosol] + D-ribose [periplasm] => ADP [cytosol] + proton [cytosol] + hydrogenphosphate [cytosol] + D-ribose [cytosol]

192. Siroheme diffusion extracellular to periplasm
   Siroheme [extracellular space] <=> Siroheme [periplasm]

193. Siroheme transport via ABC system, periplasmatic
   ATP [cytosol] + Water [cytosol] + Siroheme [periplasm] => ADP [cytosol] + proton [cytosol] + hydrogenphosphate [cytosol] + Siroheme [cytosol]

194. sulfate diffusion extracellular to periplasm
   sulfate [extracellular space] <=> sulfate [periplasm]

195. sulfate transport in via proton symport, periplasmatic
   proton [periplasm] + sulfate [periplasm] <=> proton [cytosol] + sulfate [cytosol]

196. Spermidine diffusion extracellular to periplasm
   Spermidine [extracellular space] <=> Spermidine [periplasm]

197. spermidine transport via ABC system, periplasmatic, EC 3.6.3.31
   ATP [cytosol] + Water [cytosol] + Spermidine [periplasm] => ADP [cytosol] + proton [cytosol] + hydrogenphosphate [cytosol] + Spermidine [cytosol]

198. Dopamine transport out via proton symport, periplasmatic
   proton [cytosol] + Serotonin [cytosol] => proton [periplasm] + Serotonin [periplasm]

199. serotonin(1+) diffusion extracellular to periplasm
   Serotonin [extracellular space] <=> Serotonin [periplasm]

200. starch, structure 1 (1,6-{7[1,4-Glc], 4[1,4-Glc]}) diffusion extracellular to periplasm
   starch, structure 1 (1,6-{7[1,4-Glc], 4[1,4-Glc]}) [extracellular space] <=> starch, structure 1 (1,6-{7[1,4-Glc], 4[1,4-Glc]}) [periplasm]

201. starch, structure 2 (1,6-{2[1,4-Glc], [1,4-Glc]}) diffusion extracellular to periplasm
   starch, structure 2 (1,6-{2[1,4-Glc], [1,4-Glc]}) [extracellular space] <=> starch, structure 2 (1,6-{2[1,4-Glc], [1,4-Glc]}) [periplasm]

202. Succinate diffusion extracellular to periplasm
   Succinate [extracellular space] <=> Succinate [periplasm]

203. succinate transport via proton symport (2 H), periplasmatic
   2 proton [periplasm] + Succinate [periplasm] => 2 proton [cytosol] + Succinate [cytosol]

204. Succinate transport via diffusion, periplasmatic
   Succinate [cytosol] <=> Succinate [periplasm]

205. Sucrose diffusion extracellular to periplasm
   Sucrose [extracellular space] <=> Sucrose [periplasm]

206. sucrose transport in via proton symport, periplasmatic
   proton [periplasm] + Sucrose [periplasm] => proton [cytosol] + Sucrose [cytosol]

207. Taurine diffusion extracellular to periplasm
   Taurine [extracellular space] <=> Taurine [periplasm]

208. taurine transport via ABC system, periplasmatic, EC 3.6.3.36
   ATP [cytosol] + Water [cytosol] + Taurine [periplasm] => ADP [cytosol] + proton [cytosol] + hydrogenphosphate [cytosol] + Taurine [cytosol]

209. Thymidine diffusion extracellular to periplasm
   Thymidine [extracellular space] <=> Thymidine [periplasm]

210. Thymidine Transport in via Proton Symport Reversible, periplasmatic
   proton [periplasm] + Thymidine [periplasm] <=> proton [cytosol] + Thymidine [cytosol]

211. Tryptamine transport out via proton symport, periplasmatic
   proton [cytosol] + Tryptamine [cytosol] => proton [periplasm] + Tryptamine [periplasm]

212. Tryptamine diffusion extracellular to periplasm
   Tryptamine [extracellular space] <=> Tryptamine [periplasm]

213. tetradecanoate (n-C14:0) diffusion extracellular to periplasm
   tetradecanoate (n-C14:0) [extracellular space] <=> tetradecanoate (n-C14:0) [periplasm]

214. Tetradecanoate (Transport), periplasmatic
   tetradecanoate (n-C14:0) [periplasm] <=> tetradecanoate (n-C14:0) [cytosol]

215. L-tyrosine diffusion extracellular to periplasm
   L-tyrosine [extracellular space] <=> L-tyrosine [periplasm]

216. L-tyrosine reversible transport via proton symport, periplasmatic
   proton [periplasm] + L-tyrosine [periplasm] <=> proton [cytosol] + L-tyrosine [cytosol]

217. uracil diffusion extracellular to periplasm
   uracil [extracellular space] <=> uracil [periplasm]

218. uracil transport in via proton symport, periplasmatic
   proton [periplasm] + uracil [periplasm] => proton [cytosol] + uracil [cytosol]

219. Uridine diffusion extracellular to periplasm
   Uridine [extracellular space] <=> Uridine [periplasm]

220. Uridine Transport in via Proton Symport Reversible, periplasmatic
   proton [periplasm] + Uridine [periplasm] <=> proton [cytosol] + Uridine [cytosol]

221. aldehydo-D-xylose diffusion extracellular to periplasm
   aldehydo-D-xylose [extracellular space] <=> aldehydo-D-xylose [periplasm]

222. D-xylose transport via ABC system, periplasmatic
   ATP [cytosol] + Water [cytosol] + aldehydo-D-xylose [periplasm] => ADP [cytosol] + proton [cytosol] + hydrogenphosphate [cytosol] + aldehydo-D-xylose [cytosol]